Isopentenyl diphosphate biosynthesis via mevalonate pathway in Methanofollis aquaemaris

Class: Isoprenoid biosynthesis. Proteins placed by automatic annotation (unreviewed entries).

Sub-pathway: isopentenyl diphosphate from (R)-mevalonate
Step 1 of 3: mevalonate kinase (EC 2.7.1.36). Genes: mvk (RJ40_09565, A0A8A3S6R2)
  (R)-mevalonate + ATP = (R)-5-phosphomevalonate + ADP + H(+) [RHEA:17065]
